One subsystem of EMBL GEMs Coxiella burnetii RSA 493, a genome-scale metabolic model of Coxiella burnetii RSA 493: 3 reactions and 3 genes.
The model file names no subsystems; reactions are grouped by the subsystem or pathway that their identifiers have in BiGG, VMH, KEGG or MetaCyc, so a group may be only a fragment of its pathway.

1. Glutamine synthetase, EC 6.3.1.2
   ATP + L-Glutamate + Ammonium -> ADP + L-Glutamine + H+ + Phosphate  (cytosol)
   Genes: glnA

2. Glutaminase, EC 6.3.5.5
   L-Glutamine + H2O -> L-Glutamate + Ammonium  (cytosol)
   Genes: pabB

3. Glutamate dehydrogenase  NAD, EC 1.4.1.4
   L-Glutamate + H2O + NAD+ -> 2-Oxoglutarate + H+ + NADH + Ammonium  (cytosol)
   Genes: CBU_1226

Subsystem: Glutamate metabolism